A KEGG organism pathway
Organism: Xanthomonas albilineans (Prokaryotes > Bacteria > other Gammaproteobacteria > Xanthomonas)
Projected from a reference pathway through KEGG orthologs, so not all of it need apply to this organism.

[Reactions]
2-Oxo-2,3-dihydrofuran-5-acetate => 3-Oxoadipate. 2-Oxo-2,3-dihydrofuran-5-acetate + H2O <=> 3-Oxoadipate (R02991, EC 3.1.1.24). Catalysed by 3-oxoadipate enol-lactonase: pcaD (XALC_3027).
3-Oxoadipate => 3-Oxoadipyl-CoA. Succinyl-CoA + 3-Oxoadipate <=> Succinate + 3-Oxoadipyl-CoA (R02990, EC 2.8.3.6). Catalysed by 3-oxoadipate CoA-transferase, alpha subunit: pcaI (XALC_3033); 3-oxoadipate CoA-transferase, beta subunit: pcaJ (XALC_3032).
3-Oxoadipyl-CoA => Succinyl-CoA + Acetyl-CoA. Succinyl-CoA + Acetyl-CoA <=> CoA + 3-Oxoadipyl-CoA (R00829, EC 2.3.1.16, 2.3.1.174). Catalysed by acetyl-CoA acyltransferase: fadA (XALC_1595); 3-oxoadipyl-CoA thiolase: pcaF (XALC_3031).
3,4-Dihydroxybenzoate => 3-Carboxy-cis,cis-muconate. 3,4-Dihydroxybenzoate + Oxygen <=> 3-Carboxy-cis,cis-muconate (R01631, EC 1.13.11.3). Catalysed by protocatechuate 3,4-dioxygenase, alpha subunit: pcaG (XALC_3029); protocatechuate 3,4-dioxygenase, beta subunit: pcaH (XALC_3030).
3-Carboxy-cis,cis-muconate => 2-Carboxy-2,5-dihydro-5-oxofuran-2-acetate. 2-Carboxy-2,5-dihydro-5-oxofuran-2-acetate <=> 3-Carboxy-cis,cis-muconate (R03307, EC 5.5.1.2). Catalysed by 3-carboxy-cis,cis-muconate cycloisomerase: pcaB (XALC_3028).
2-Carboxy-2,5-dihydro-5-oxofuran-2-acetate <=> 2-Oxo-2,3-dihydrofuran-5-acetate. 2-Carboxy-2,5-dihydro-5-oxofuran-2-acetate <=> 2-Oxo-2,3-dihydrofuran-5-acetate + CO2 (R03470, EC 4.1.1.44). Catalysed by 4-carboxymuconolactone decarboxylase: pcaC (XALC_3026).
4-Hydroxybenzoate <=> 3,4-Dihydroxybenzoate. 4-Hydroxybenzoate + Oxygen + NADPH + H+ <=> 3,4-Dihydroxybenzoate + NADP+ + H2O (R01298, EC 1.14.13.2). Catalysed by p-hydroxybenzoate 3-monooxygenase: pobA (XALC_3038).
Benzoyl-CoA => 2,3-Epoxy-2,3-dihydrobenzoyl-CoA. Benzoyl-CoA + NADPH + H+ + Oxygen <=> 2,3-Epoxy-2,3-dihydrobenzoyl-CoA + NADP+ + H2O (R09555, EC 1.14.13.208). Catalysed by benzoyl-CoA 2,3-epoxidase subunit B: albXII (XALC_1517).
3-Hydroxypimeloyl-CoA => 3-Oxopimeloyl-CoA. 3-Hydroxypimeloyl-CoA + NAD+ <=> 3-Oxopimeloyl-CoA + NADH + H+ (R05305, EC 1.1.1.35). Catalysed by 3-hydroxyacyl-CoA dehydrogenase / enoyl-CoA hydratase / 3-hydroxybutyryl-CoA epimerase: fadJ (XALC_2548); 3-hydroxyacyl-CoA dehydrogenase: fadB (XALC_1594).
3-Oxopimeloyl-CoA => Glutaryl-CoA. 3-Oxopimeloyl-CoA + CoA <=> Glutaryl-CoA + Acetyl-CoA (R05586, EC 2.3.1.16). Catalysed by acetyl-CoA acyltransferase: fadA.
Crotonoyl-CoA => (S)-3-Hydroxybutanoyl-CoA. (S)-3-Hydroxybutanoyl-CoA <=> Crotonoyl-CoA + H2O (R03026, EC 4.2.1.17). Catalysed by 3-hydroxyacyl-CoA dehydrogenase / enoyl-CoA hydratase / 3-hydroxybutyryl-CoA epimerase: fadJ.
Acetoacetyl-CoA => Acetyl-CoA. 2 Acetyl-CoA <=> CoA + Acetoacetyl-CoA (R00238, EC 2.3.1.16, 2.3.1.9). Catalysed by acetyl-CoA C-acetyltransferase: XALC_3086, atoB (XALC_2525); acetyl-CoA acyltransferase: fadA.

This pathway is Benzoate degradation - Xanthomonas albilineans.
KEGG pathway xal00362
Class: Metabolism > Xenobiotics biodegradation and metabolism
